A KEGG organism pathway
Organism: Rhinolophus hipposideros (lesser horseshoe bat) (Eukaryotes > Animals > Mammals > Chiroptera)
Genes are placed on KEGG's reference pathway by orthology. The organism may not use every step.
Only part of this genome's gene assignments is listed here.

Reactions
OPC8-CoA => trans-2-Enoyl-OPC8-CoA. OPC8-CoA + FAD <=> trans-2-Enoyl-OPC8-CoA + FADH2 (R07888, EC 1.3.3.6). Catalysed by acyl-CoA oxidase: ACOX1 (308488154), ACOX3 (308503105).
OPC6-CoA => trans-2-Enoyl-OPC6-CoA. OPC6-CoA + FAD <=> trans-2-Enoyl-OPC6-CoA + FADH2 (R07892, EC 1.3.3.6). Catalysed by acyl-CoA oxidase: ACOX1, ACOX3.
OPC4-CoA => trans-2-Enoyl-OPC4-CoA. OPC4-CoA + FAD <=> trans-2-Enoyl-OPC4-CoA + FADH2 (R07896, EC 1.3.3.6). Catalysed by acyl-CoA oxidase: ACOX1, ACOX3.
Phosphatidylcholine => (9Z,12Z,15Z)-Octadecatrienoic acid. Phosphatidylcholine + H2O <=> 1-Acyl-sn-glycero-3-phosphocholine + (9Z,12Z,15Z)-Octadecatrienoic acid (R07859, EC 3.1.1.4). Catalysed by secretory phospholipase A2: PLA2G12A (308488492), PLA2G1B (308492524), PLA2G3 (308492632), PLA2G10 (308493439), PLA2G2C (308500407), PLA2G2D (308500408), PLA2G5 (308500409), PLA2G2E (308500784), PLA2G2A (308501081), PLA2G12B (308508120); phospholipase B1, membrane-associated: PLB1 (308505770); cytosolic phospholipase A2: PLA2G4A (308487767), PLA2G4F (308497563), PLA2G4E (308497718), PLA2G4D (308498174); calcium-independent phospholipase A2: PLA2G6 (308501755).

The pathway described above: alpha-Linolenic acid metabolism - Rhinolophus hipposideros (lesser horseshoe bat)
KEGG pathway rhii00592
Class: Metabolism > Lipid metabolism
